Glycerophospholipid metabolism in Selaginella moellendorffii
Subsystem of Path2Models BMID000000141431, a genome-scale metabolic model of Selaginella moellendorffii. It holds 41 reactions and 75 genes.
The model assigns no subsystems; reactions are grouped by the KEGG pathway of their KEGG reaction, so a group may be only a fragment of its pathway. Arrows are two-way because the pipeline did not curate directions.

reaction | equation | compartment | EC | gene rule | PMID
MNXR8432_i: CDP-diacylglycerol:myo-inositol 3-phosphatidyltransferase | H(+) + CMP + a 1-phosphatidyl-1D-myo-inositol <-> myo-inositol + a CDP-diacylglycerol | intracellular | 2.7.8.11 | LOC9641561 | -
MNXR5890_i: CTP:phosphatidate cytidyltransferase | H(+) + diphosphate(3-) + a CDP-diacylglycerol <-> H(+) + a 1,2-diacylglycerol-3-phosphate + CTP(3-) | intracellular | 2.7.7.41 | LOC9647858 or LOC9651221 | -
MNXR4097_i: 1,2-diacyl-sn-glycerol 3-phosphate phosphohydrolase | 1,2-diacyl-sn-glycerol + phosphate <-> a 1,2-diacylglycerol-3-phosphate + H2O | intracellular | 3.1.3.4, 3.1.3.81 | LOC9633937 or LOC9660578 or LOC9656704 or SELMODRAFT_90522 | -
MNXR7806_i: acyl-CoA:1-acyl-sn-glycerol-3-phosphate 2-O-acyltransferase | a 1,2-diacylglycerol-3-phosphate + CoA <-> 1-acyl-sn-glycerol 3-phosphate + acyl-CoA | intracellular | 2.3.1.51 | LOC9661457 or LOC9641525 or LOC9660100 or LOC9640896 or LOC9632125 or LOC9655807 or LOC9642672 | -
MNXR6027_i: acyl-CoA:sn-glycerol-3-phosphate 1-O-acyltransferase | CoA + 1-acyl-sn-glycerol 3-phosphate <-> acyl-CoA + sn-glycerol 3-phosphate(2-) | intracellular | 2.3.1.15 | LOC9637203 or LOC9634450 or LOC9639643 or LOC9632896 or LOC9659827 or LOC9650811 | -
MNXR56278_i: Acyl-CoA:1-acyl-sn-glycero-3-phosphocholine O-acyltransferase | a 1,2-diacyl-sn-glycero-3-phosphocholine + CoA <-> acyl-CoA + 1-acylglycerophosphocholine | intracellular | 2.3.1.23, 2.3.1.51 | LOC9648908 or LOC9639846 or LOC9628782 or LOC9662252 or LOC9647582 or LOC9645695 | -
MNXR59236_i: Phosphatidylcholine 2-acylhydrolase | H(+) + fatty acid anion + 1-acylglycerophosphocholine <-> H(+) + a 1,2-diacyl-sn-glycero-3-phosphocholine + H2O | intracellular | 3.1.1.4 | LOC9661457 or LOC9640896 | -
MNXR26277_i: Phosphatidylcholine cholinephosphohydrolase | H(+) + choline phosphate + 1,2-diacyl-sn-glycerol <-> a 1,2-diacyl-sn-glycero-3-phosphocholine + H2O | intracellular | 3.1.4.3 | LOC9636927 or LOC9657064 or LOC9643620 or LOC9651251 | -
MNXR25497_i: Phosphatidylcholine phosphatidohydrolase | H(+) + a 1,2-diacylglycerol-3-phosphate + choline <-> a 1,2-diacyl-sn-glycero-3-phosphocholine + H2O | intracellular | 3.1.4.4 | LOC9657585 or LOC9642904 or LOC9636205 or LOC9643443 or LOC9629457 or LOC9636460 or LOC9651333 | -
MNXR54747_i: 1-Acyl-sn-glycero-3-phosphocholine acylhydrolase | H2O + 1-acylglycerophosphocholine <-> L-alpha-glycerophosphocholine + fatty acid anion | intracellular | 3.1.1.4, 3.1.1.5 | LOC9660861 or LOC9652758 | -
MNXR56216_i: Phosphatidylethanolamine 2-acylhydrolase | H2O + sn-glycero-3-phosphoethanolamine zwitterion <-> H(+) + fatty acid anion + 1-acyl-sn-glycero-3-phosphoethanolamine | intracellular | 3.1.1.4 | LOC9661457 or LOC9640896 | -
MNXR5602_i: L-2-Lysophosphatidylethanolamine aldehydohydrolase | H2O + 2-acyl-sn-glycero-3-phosphoethanolamine <-> sn-glycero-3-phosphoethanolamine zwitterion + fatty acid anion | intracellular | 3.1.1.5 | LOC9653090 or LOC9633705 | -
MNXR56382_i: R02744 | H2O + 2-acylglycerophosphocholine <-> H(+) + L-alpha-glycerophosphocholine + fatty acid anion | intracellular | 3.1.1.5 | LOC9653090 or LOC9633705 | -
MNXR2802_i: sn-Glycero-3-phosphocholine glycerophosphohydrolase | H2O + L-alpha-glycerophosphocholine <-> H(+) + sn-glycerol 3-phosphate(2-) + choline | intracellular | 3.1.4.2, 3.1.4.46 | LOC9629436 or LOC9658184 or LOC9644601 or LOC9633743 | -
MNXR1153_i: ATP:choline phosphotransferase | H(+) + choline phosphate + ADP <-> ATP + choline | intracellular | 2.7.1.32 | LOC9629427 or LOC9652429 | -
MNXR1142_i: Phosphocholine phosphohydrolase | H2O + choline phosphate <-> phosphate + choline | intracellular | 2.7.7.15, 3.1.3.75 | LOC9629427 or LOC9652429 | -
MNXR59313_i: Phosphatidylglycerol cholinephosphohydrolase | H2O + sn-glycerol 3-phosphate(2-) <-> H(+) + 1,2-diacyl-sn-glycerol + sn-glycerol 3-phosphate(2-) | intracellular | 3.1.4.3 | LOC9636927 or LOC9657064 or LOC9643620 or LOC9651251 | -
MNXR1417_i: ATP:1,2-diacylglycerol 3-phosphotransferase | H(+) + a 1,2-diacylglycerol-3-phosphate + ADP <-> ATP + 1,2-diacyl-sn-glycerol | intracellular | 2.7.1.107 | LOC9656704 or SELMODRAFT_90522 or LOC9633937 or LOC9660578 | -
MNXR56065_i: Phosphatidylethanolamine ethanolaminephosphohydrolase | H2O + sn-glycero-3-phosphoethanolamine zwitterion <-> phosphoethanolamine + 1,2-diacyl-sn-glycerol | intracellular | 3.1.4.3 | LOC9636927 or LOC9657064 or LOC9643620 or LOC9651251 | -
MNXR57117_i: CDPethanolamine:1,2-diacylglycerol ethanolaminephosphotransferase | H(+) + CMP + sn-glycero-3-phosphoethanolamine zwitterion <-> CDP-ethanolamine(1-) + 1,2-diacyl-sn-glycerol | intracellular | 2.7.8.1 | LOC9644546 | -
MNXR22077_i: S-adenosyl-L-methionine:1,2-diacyl-sn-glycerol 3-amino-3-carboxypropyltransferase | H(+) + a diacylglycerolhomoserine + 5'-S-methyl-5'-thioadenosine <-> S-adenosyl-L-methionine + 1,2-diacyl-sn-glycerol | intracellular | - | LOC9656269 or LOC9660589 | -
MNXR61271_i: CTP:1,2-diacyl-sn-glycerol 3-phosphotransferase | H(+) + a 1,2-diacylglycerol-3-phosphate + CDP <-> 1,2-diacyl-sn-glycerol + CTP(3-) | intracellular | 2.7.1.174 | LOC9633937 or LOC9660578 or LOC9656704 or SELMODRAFT_90522 | -
MNXR4163_i: CTP:ethanolamine-phosphate cytidylyltransferase | H(+) + diphosphate(3-) + CDP-ethanolamine(1-) <-> H(+) + phosphoethanolamine + CTP(3-) | intracellular | 2.7.7.14 | LOC9647671 | -
MNXR1922_i: ATP:ethanolamine O-phosphotransferase | H(+) + phosphoethanolamine + ADP <-> ethanolamine + ATP | intracellular | 2.7.1.82 | LOC9629427 or LOC9652429 or LOC9655494 or LOC9651748 | -
MNXR57369_i: L-1-phosphatidylethanolamine:L-serine phosphatidyltransferase | ethanolamine + 3-sn-phosphatidyl-L-serine <-> sn-glycero-3-phosphoethanolamine zwitterion + L-serine | intracellular | 2.7.8.29 | LOC9649262 or LOC9645555 or LOC9654166 or LOC9633755 or LOC9633389 or LOC9634622 | -
MNXR56087_i: Phosphatidylethanolamine phosphatidohydrolase | H2O + sn-glycero-3-phosphoethanolamine zwitterion <-> a 1,2-diacylglycerol-3-phosphate + ethanolamine | intracellular | 3.1.4.4 | LOC9657585 or LOC9642904 or LOC9636205 or LOC9643443 or LOC9629457 or LOC9636460 or LOC9651333 | -
MNXR2803_i: sn-Glycero-3-phosphoethanolamine glycerophosphohydrolase | H2O + sn-glycero-3-phosphoethanolamine zwitterion <-> H(+) + ethanolamine + sn-glycerol 3-phosphate(2-) | intracellular | 3.1.4.2, 3.1.4.46 | LOC9629436 or LOC9658184 or LOC9644601 or LOC9633743 | -
MNXR2438_i: sn-Glycerol-3-phosphate:NAD+ 2-oxidoreductase | H(+) + NADH(2-) + glycerone phosphate <-> sn-glycerol 3-phosphate(2-) + NAD(+) | intracellular | 1.1.1.261, 1.1.1.8, 1.1.1.94 | LOC9634429 or LOC9632876 | -
MNXR55514_i: sn-Glycerol-3-phosphate:(acceptor) 2-oxidoreductase | H(+) + sn-glycerol 3-phosphate(2-) + FAD <-> H(+) + FADH2 + glycerone phosphate | intracellular | 1.1.5.3, 1.1.99.5 | LOC9651927 or LOC9631242 | -
MNXR14679_i: CDPglycerol phosphoglycerohydrolase | H2O + CDP-glycerol(2-) <-> 2 H(+) + CMP + sn-glycerol 3-phosphate(2-) | intracellular | 3.6.1.16 | LOC9647502 or SELMODRAFT_78013 | -
MNXR1099_i: CDP-diacylglycerol:sn-glycerol-3-phosphate 3-phosphatidyltransferase | H(+) + CMP + 3-(3-sn-phosphatidyl)-sn-glycerol 1-phosphate <-> a CDP-diacylglycerol + sn-glycerol 3-phosphate(2-) | intracellular | 2.7.8.5 | LOC9647488 or LOC9643328 | -
MNXR59314_i: CDP-diacylglycerol:phosphatidylglycerol 3-phosphatidyltransferase | H(+) + CMP + a cardiolipin <-> a CDP-diacylglycerol + sn-glycerol 3-phosphate(2-) | intracellular | 2.7.8.-, 2.7.8.5 | LOC9654566 or LOC9629440 | -
MNXR56282_i: R07390 | alditol + a cardiolipin <-> 2 sn-glycerol 3-phosphate(2-) | intracellular | 2.7.8.- | LOC9654566 or LOC9629440 | -
MNXR61016_i: acyl-CoA:1-acyl-sn-glycero-3-phosphoglycerol O-acyltransferase | CoA + sn-glycerol 3-phosphate(2-) <-> acyl-CoA + 1-acyl-sn-glycero-3-phosphoglycerol | intracellular | 2.3.1.-, 2.3.1.51 | LOC9648908 or LOC9639846 or LOC9628782 or LOC9662252 or LOC9632125 or LOC9647582 or LOC9655807 or LOC9645695 | -
MNXR61014_i: acyl-CoA:1-acyl-sn-glycero-3-phosphoinositol O-acyltransferase | CoA + a 1-phosphatidyl-1D-myo-inositol <-> acyl-CoA + 1-acylglycerophosphoinositol | intracellular | 2.3.1.-, 2.3.1.51 | LOC9641525 or LOC9632125 or LOC9655807 | -
MNXR61017_i: R09037 | CoA + a cardiolipin <-> a monolysocardiolipin + acyl-CoA | intracellular | 2.3.1.- | LOC9634099 or SELMODRAFT_131400 or LOC9629624 or LOC9632125 or LOC9655807 or LOC9655630 | -
MNXR56304_i: Phsophatidyl-L-serine carboxy-lyase | H(+) + 3-sn-phosphatidyl-L-serine <-> CO(2) + sn-glycero-3-phosphoethanolamine zwitterion | intracellular | 4.1.1.65 | LOC9654166 or LOC9633755 or LOC9633389 or LOC9634622 or LOC9649262 or LOC9645555 | -
MNXR7658_i: S-Adenosyl-L-methionine:ethanolamine-phosphate N-methyltransferase | H(+) + N-methylethanolaminium phosphate(1-) + S-adenosyl-L-homocysteine <-> S-adenosyl-L-methionine + phosphoethanolamine | intracellular | 2.1.1.103 | LOC9660069 or LOC9633186 | -
MNXR16953_i: S-Adenosyl-L-methionine:methylethanolamine phosphate N-methyltransferase | H(+) + S-adenosyl-L-homocysteine + N,N-dimethylethanolamine phosphate(1-) <-> N-methylethanolaminium phosphate(1-) + S-adenosyl-L-methionine | intracellular | 2.1.1.103 | LOC9660069 or LOC9633186 | -
MNXR16954_i: S-Adenosyl-L-methionine:phosphodimethylethanolamine N-methyltransferase | H(+) + S-adenosyl-L-homocysteine + choline phosphate <-> S-adenosyl-L-methionine + N,N-dimethylethanolamine phosphate(1-) | intracellular | 2.1.1.103 | LOC9660069 or LOC9633186 | -
MNXR22078_i: S-adenosylmethionine:diacylglycerylhomoserine N-methyltransferase (diacylglyceryl-N,N,N-trimethylhomoserine-forming) | 3 H(+) + a diacylglyceryl-N,N,N-trimethylhomoserine + 3 S-adenosyl-L-homocysteine <-> a diacylglycerolhomoserine + 3 S-adenosyl-L-methionine | intracellular | - | LOC9656269 or LOC9660589 | -